One subsystem of EMBL GEMs Lactobacillus sucicola DSM 21376 JCM 15457, a genome-scale metabolic model of Lactobacillus sucicola DSM 21376 JCM 15457: 20 reactions and 19 genes.
The model file names no subsystems; reactions are grouped by the subsystem or pathway that their identifiers have in BiGG, VMH, KEGG or MetaCyc, so a group may be only a fragment of its pathway.

- 5-amino-1-(5-phospho-D-ribosyl)imidazole + ATP + Bicarbonate -> 5-phosphoribosyl-5-carboxyaminoimidazole + ADP + H+ + Phosphate in the cytosol. Phosphoribosylaminoimidazole carboxylase (EC 6.3.4.18), encoded by WP_034986457.1 or WP_034988710.1.
- 5-amino-1-(5-phospho-D-ribosyl)imidazole-4-carboxylate <-> 5-phosphoribosyl-5-carboxyaminoimidazole in the cytosol. Phosphoribosylaminoimidazole carboxylase (mutase rxn) (EC 5.4.99.18), encoded by WP_034987404.1 or WP_034988710.1.
- L-Aspartate + Carbamoyl phosphate -> N-Carbamoyl-L-aspartate + H+ + Phosphate in the cytosol. Aspartate carbamoyltransferase (EC 2.1.3.2), encoded by WP_034988186.1.
- (S)-Dihydroorotate + H2O <-> N-Carbamoyl-L-aspartate + H+ in the cytosol. Dihydroorotase (EC 3.5.2.3), encoded by WP_034988188.1.
- ATP + L-Glutamine + H2O + UTP -> ADP + CTP + L-Glutamate + 2 H+ + Phosphate in the cytosol. CTP synthase (glutamine) (EC 6.3.4.2), encoded by WP_034989819.1.
- (S)-Dihydroorotate + O2 -> Hydrogen peroxide + Orotate in the cytosol. Dihydoorotic acid dehydrogenase  irreversible (EC 1.3.99.11), encoded by WP_034988867.1 or (WP_034988195.1 and WP_034988197.1).
- Orotidine 5'-phosphate + Diphosphate <-> Orotate + 5-Phospho-alpha-D-ribose 1-diphosphate in the cytosol. Orotate phosphoribosyltransferase (EC 2.4.2.10), encoded by WP_034988201.1.
- L-Glutamine + H2O + 5-Phospho-alpha-D-ribose 1-diphosphate -> L-Glutamate + Diphosphate + 5-Phospho-beta-D-ribosylamine in the cytosol. Glutamine phosphoribosyldiphosphate amidotransferase (EC 2.4.2.14), encoded by WP_034986464.1.
- ATP + Glycine + 5-Phospho-beta-D-ribosylamine <-> ADP + N1-(5-Phospho-D-ribosyl)glycinamide + H+ + Phosphate in the cytosol. Phosphoribosylglycinamide synthase (EC 6.3.4.13), encoded by WP_034986472.1.
- 10-Formyltetrahydrofolate + N1-(5-Phospho-D-ribosyl)glycinamide <-> N2-Formyl-N1-(5-phospho-D-ribosyl)glycinamide + H+ + 5,6,7,8-Tetrahydrofolate in the cytosol. Phosphoribosylglycinamide formyltransferase (EC 2.1.2.2), encoded by WP_034986468.1.
- 10-Formyltetrahydrofolate + 5-Amino-1-(5-Phospho-D-ribosyl)imidazole-4-carboxamide <-> 5-Formamido-1-(5-phospho-D-ribosyl)imidazole-4-carboxamide + 5,6,7,8-Tetrahydrofolate in the cytosol. Phosphoribosylaminoimidazolecarboxamide formyltransferase (EC 2.1.2.3), encoded by WP_034986470.1.
- ATP + Ammonium + Xanthosine 5'-phosphate -> AMP + GMP + 2 H+ + Diphosphate in the cytosol. GMP synthase (EC 6.3.5.2), no gene assigned.
- DATP + GMP <-> DADP + GDP in the cytosol. Guanylate kinase  GMPdATP (EC 2.7.4.8), encoded by WP_034986582.1.
- GMP + 2 H+ + NADPH -> IMP + NADP+ + Ammonium in the cytosol. GMP reductase (EC 1.7.1.7), encoded by WP_034987821.1.
- L-Aspartate + GTP + IMP -> N6-(1,2-Dicarboxyethyl)-AMP + GDP + 2 H+ + Phosphate in the cytosol. Adenylosuccinate synthase (EC 6.3.4.4), no gene assigned.
- N6-(1,2-Dicarboxyethyl)-AMP <-> AMP + Fumarate in the cytosol. Adenylsuccinate lyase (EC 4.3.2.2), encoded by WP_034989996.1.
- (S)-2-[5-Amino-1-(5-phospho-D-ribosyl)imidazole-4-carboxamido]succinate <-> 5-Amino-1-(5-Phospho-D-ribosyl)imidazole-4-carboxamide + Fumarate in the cytosol. Adenylosuccinate lyase (EC 4.3.2.2), encoded by WP_034989996.1.
- (S)-Dihydroorotate + Fumarate -> Orotate + Succinate in the cytosol. Fumarate dependent DHORD (EC 1.3.98.1), encoded by WP_034988867.1.
- H+ + Orotidine 5'-phosphate -> CO2 + UMP in the cytosol. Orotidine-5'-phosphate decarboxylase (EC 4.1.1.23), encoded by WP_034988199.1.
- 5-amino-1-(5-phospho-D-ribosyl)imidazole-4-carboxylate + L-Aspartate + ATP -> (S)-2-[5-Amino-1-(5-phospho-D-ribosyl)imidazole-4-carboxamido]succinate + ADP + H+ + Phosphate in the cytosol. Phosphoribosylaminoimidazolesuccinocarboxamide synthase (EC 6.3.2.6), encoded by WP_034986458.1.

Genes: WP_034989996.1, WP_034986470.1, WP_034986457.1, WP_034988710.1, WP_034987404.1, WP_034988186.1, WP_034989819.1, WP_034988867.1, WP_034988195.1, WP_034988197.1, WP_034988188.1, WP_034986468.1, WP_034986582.1, WP_034986464.1, WP_034987821.1, WP_034988199.1, WP_034988201.1, WP_034986472.1, WP_034986458.1

Subsystem: Purine and Pyrimidine Biosynthesis